Organism: Selaginella moellendorffii

Inferred computationally, by protein orthology, from the curated rice pathway; names of forms and residue numbers follow that pathway's proteins.

Steps, following the curated links (steps without a link are placed after those that make their inputs):

Step 1: 18:1-16:1-MGDG->18:2-16:1-MGDG
18:1-16:1-MGDG → 18:2-16:1-MGDG
Takes place in: cytosol
Catalysed by: Omega-6-fatty acid desaturase, omega-6 fatty acid desaturase activity
Where:
  Omega-6-fatty acid desaturase = any of Homologues of fatty acid desaturase (LOC_OS07G23410.1), Homologues of omega-6 fatty acid desaturase (LOC_OS08G34220.1)
  Homologues of fatty acid desaturase (LOC_OS07G23410.1) = any of LOC9633553, LOC9644224
  Homologues of omega-6 fatty acid desaturase (LOC_OS08G34220.1) = any of LOC9649935, LOC9635842, LOC9649927, LOC9649926, LOC9635843
Next: step 2

Step 2: 18:2-16:1-MGDG->18:3-16:1-MGDG
18:2-16:1-MGDG → 18:3-16:1-MGDG
Takes place in: cytosol
Catalysed by: Homologues of omega-3 fatty acid desaturase (LOC_OS07G49310.1), omega-3 fatty acid desaturase activity (EC 1.14.99)
Where:
  Homologues of omega-3 fatty acid desaturase (LOC_OS07G49310.1) = any of SELMODRAFT_109519, SELMODRAFT_103593
Next: step 3

Step 3: 18:3-16:1-MGDG->18:3-16:2-MGDG
18:3-16:1-MGDG → 18:3-16:2-MGDG
Takes place in: cytosol
Catalysed by: Omega-6-fatty acid desaturase, omega-6 fatty acid desaturase activity
Next: step 8

Step 4: 18:2-16:1-MGDG->18:2-16:2-MGDG
18:2-16:1-MGDG → 18:2-16:2-MGDG
Takes place in: cytosol
Catalysed by: Omega-6-fatty acid desaturase, omega-6 fatty acid desaturase activity
Next: step 9

Step 5: 18:1-16:1-MGDG->18:1-16:2-MGDG
18:1-16:1-MGDG → 18:1-16:2-MGDG
Takes place in: cytosol
Catalysed by: Omega-6-fatty acid desaturase, omega-6 fatty acid desaturase activity
Next: step 10, step 6

Step 6: 18:1-16:2-MGDG->18:2-16:2-MGDG
18:1-16:2-MGDG → 18:2-16:2-MGDG
Takes place in: cytosol
Catalysed by: Omega-6-fatty acid desaturase, omega-6 fatty acid desaturase activity
Next: step 9, step 7

Step 7: 18:2-16:2-MGDG->18:3-16:2-MGDG
18:2-16:2-MGDG → 18:3-16:2-MGDG
Takes place in: cytosol
Catalysed by: Homologues of omega-3 fatty acid desaturase (LOC_OS07G49310.1), omega-3 fatty acid desaturase activity (EC 1.14.99)
Next: step 8

Step 8: 18:3-16:2-MGDG->18:3-16:3-MGDG
18:3-16:2-MGDG → 18:3-16:3-MGDG
Takes place in: cytosol
Catalysed by: Homologues of omega-3 fatty acid desaturase (LOC_OS07G49310.1), omega-3 fatty acid desaturase activity (EC 1.14.99)

Step 9: 18:2-16:2-MGDG->18:2-16:3-MGDG
18:2-16:2-MGDG → 18:2-16:3-MGDG
Takes place in: cytosol
Catalysed by: Homologues of omega-3 fatty acid desaturase (LOC_OS07G49310.1), omega-3 fatty acid desaturase activity (EC 1.14.99)
Next: step 12

Step 10: 18:1-16:2-MGDG->18:1-16:3-MGDG
18:1-16:2-MGDG → 18:1-16:3-MGDG
Takes place in: cytosol
Catalysed by: Homologues of omega-3 fatty acid desaturase (LOC_OS07G49310.1), omega-3 fatty acid desaturase activity (EC 1.14.99)
Next: step 11

Step 11: 18:1-16:3-MGDG->18:2-16:3-MGDG
18:1-16:3-MGDG → 18:2-16:3-MGDG
Takes place in: cytosol
Catalysed by: Omega-6-fatty acid desaturase, omega-6 fatty acid desaturase activity
Next: step 12

Step 12: 18:2-16:3-MGDG->18:3-16:3-MGDG
18:2-16:3-MGDG → 18:3-16:3-MGDG
Takes place in: cytosol
Catalysed by: Homologues of omega-3 fatty acid desaturase (LOC_OS07G49310.1), omega-3 fatty acid desaturase activity (EC 1.14.99)

Step 13: 18:1-16:0-MGDG->18:2-16:0-MGDG
18:1-16:0-MGDG → 18:2-16:0-MGDG
Takes place in: cytosol
Catalysed by: Omega-6-fatty acid desaturase, omega-6 fatty acid desaturase activity
Next: step 14

Step 14: 18:2-16:0-MGDG->18:3-16:0-MGDG
18:2-16:0-MGDG → 18:3-16:0-MGDG
Takes place in: cytosol
Catalysed by: Homologues of omega-3 fatty acid desaturase (LOC_OS07G49310.1), omega-3 fatty acid desaturase activity (EC 1.14.99)

Step 15: 18:2-18:2-DGDG->18:3-18:2-DGDG
18:2-18:2-DGDG → 18:3-18:2-DGDG
Takes place in: cytosol
Catalysed by: Homologues of omega-3 fatty acid desaturase (LOC_OS07G49310.1), omega-3 fatty acid desaturase activity (EC 1.14.99)
Next: step 16

Step 16: 18:3-18:2-DGDG->18:3-18:3-DGDG
18:3-18:2-DGDG → 18:3-18:3-DGDG
Takes place in: cytosol
Catalysed by: Homologues of omega-3 fatty acid desaturase (LOC_OS07G49310.1), omega-3 fatty acid desaturase activity (EC 1.14.99)

Step 17: 18:2-18:2-DGDG->18:2-18:3-DGDG
18:2-18:2-DGDG → 18:2-18:3-DGDG
Takes place in: cytosol
Catalysed by: Homologues of omega-3 fatty acid desaturase (LOC_OS07G49310.1), omega-3 fatty acid desaturase activity (EC 1.14.99)
Next: step 18

Step 18: 18:2-18:3-DGDG->18:3-18:3-DGDG
18:2-18:3-DGDG → 18:3-18:3-DGDG
Takes place in: cytosol
Catalysed by: Homologues of omega-3 fatty acid desaturase (LOC_OS07G49310.1), omega-3 fatty acid desaturase activity (EC 1.14.99)

Step 19: 18:1-16:0-DGDG->18:2-16:0-DGDG
18:1-16:0-DGDG → 18:2-16:0-DGDG
Takes place in: cytosol
Catalysed by: Omega-6-fatty acid desaturase, omega-6 fatty acid desaturase activity
Next: step 20

Step 20: 18:2-16:0-DGDG->18:3-16:0-DGDG
18:2-16:0-DGDG → 18:3-16:0-DGDG
Takes place in: cytosol
Catalysed by: Homologues of omega-3 fatty acid desaturase (LOC_OS07G49310.1), omega-3 fatty acid desaturase activity (EC 1.14.99)

Step 21: 18:2-18:2-MGDG->18:2-18:3-MGDG
18:2-18:2-MGDG → 18:2-18:3-MGDG
Takes place in: cytosol
Catalysed by: Homologues of omega-3 fatty acid desaturase (LOC_OS07G49310.1), omega-3 fatty acid desaturase activity (EC 1.14.99)
Next: step 22

Step 22: 18:2-18:3-MGDG->18:3-18:3-MGDG
18:2-18:3-MGDG → 18:3-18:3-MGDG
Takes place in: cytosol
Catalysed by: Homologues of omega-3 fatty acid desaturase (LOC_OS07G49310.1), omega-3 fatty acid desaturase activity (EC 1.14.99)

Step 23: 18:2-18:2-MGDG->18:3-18:2-MGDG
18:2-18:2-MGDG → 18:3-18:2-MGDG
Takes place in: cytosol
Catalysed by: Homologues of omega-3 fatty acid desaturase (LOC_OS07G49310.1), omega-3 fatty acid desaturase activity (EC 1.14.99)
Next: step 24

Step 24: 18:3-18:2-MGDG->18:3-18:3-MGDG
18:3-18:2-MGDG → 18:3-18:3-MGDG
Takes place in: cytosol
Catalysed by: Homologues of omega-3 fatty acid desaturase (LOC_OS07G49310.1), omega-3 fatty acid desaturase activity (EC 1.14.99)

Step 25: 16:0-18:2-DGDG->16:0-18:3-DGDG
16:0-18:2-DGDG → 16:0-18:3-DGDG
Takes place in: cytosol
Catalysed by: Homologues of omega-3 fatty acid desaturase (LOC_OS07G49310.1), omega-3 fatty acid desaturase activity (EC 1.14.99)

Members (9): LOC9633553, LOC9635842, LOC9635843, LOC9644224, LOC9649926, LOC9649927, LOC9649935, SELMODRAFT_103593, SELMODRAFT_109519

These steps make up the pathway: Glycolipid desaturation
Plant Reactome R-SMO-1119300

Part of: Fatty acid and lipid metabolism